L-isoleucine biosynthesis in Thermotoga petrophila RKU-10

Class: Amino-acid biosynthesis. Proteins placed by automatic annotation (unreviewed entries).

Sub-pathway: 2-oxobutanoate from pyruvate
Step 1 of 3: (R)-citramalate synthase (EC 2.3.3.21). Genes: Tnap_0332 (D2C649)
  pyruvate + acetyl-CoA + H2O = (3R)-citramalate + CoA + H(+) [RHEA:19045]

Sub-pathway: L-isoleucine from 2-oxobutanoate
Step 1 of 4: acetolactate synthase (EC 2.2.1.6). Genes: Tnap_0328 (D2C645), Tnap_0329 (D2C646)
  2 pyruvate + H(+) = (2S)-2-acetolactate + CO2 [RHEA:25249]
Step 2 of 4: ketol-acid reductoisomerase (NADP(+)) (EC 1.1.1.86); ketol-acid reductoisomerase [NAD(P)(+)] (EC 1.1.1.383). Genes: ilvC (Tnap_0330, D2C647)
  (2R)-2,3-dihydroxy-3-methylbutanoate + NADP(+) = (2S)-2-acetolactate + NADPH + H(+) [RHEA:22068]
  (2R,3R)-2,3-dihydroxy-3-methylpentanoate + NADP(+) = (S)-2-ethyl-2-hydroxy-3-oxobutanoate + NADPH + H(+) [RHEA:13493]
Step 3 of 4: dihydroxy-acid dehydratase (EC 4.2.1.9). Genes: ilvD (Tnap_0331, D2C648)
  (2R,3R)-2,3-dihydroxy-3-methylpentanoate = (S)-3-methyl-2-oxopentanoate + H2O [RHEA:27694]
  (2R)-2,3-dihydroxy-3-methylbutanoate = 3-methyl-2-oxobutanoate + H2O [RHEA:24809]

Not placed at a step:
Other members. Genes: Tnap_0991 (D2C7Z4)
